MapMan bin: Cell cycle organisation > mitosis and meiosis > meiotic recombination > meiotic crossover > class II interference-insensitive crossover pathway > MUS81-independent pathway > endonuclease (FAN1)
Species: Hordeum vulgare
Database: MapMan bin assignment (PLAZA 5.0)
Identifier: 13.3.5.5.2.2.1
Parent bin: Cell cycle organisation > mitosis and meiosis > meiotic recombination > meiotic crossover > class II interference-insensitive crossover pathway > MUS81-independent pathway

Genes assigned to this bin (1):
- Horvu_MOREX_7H01G146400
